L-arabinose degradation via L-ribulose in Pseudokineococcus marinus

Class: Carbohydrate degradation. Proteins placed by automatic annotation (unreviewed entries).

Sub-pathway: D-xylulose 5-phosphate from L-arabinose (bacterial route)
Step 1 of 3: L-arabinose isomerase (EC 5.3.1.4). Genes: araA (HLB09_06390, A0A849BT67)
  beta-L-arabinopyranose = L-ribulose [RHEA:14821]
